Organism: Aquilegia oxysepala
Source: MapMan bin assignment (PLAZA 5.0)

Genes assigned to this bin (1):
- Aqoxy6G01739

MapMan bin: Carbohydrate metabolism > starch metabolism > degradation > phosphorylation > dikinase regulator (ESV1)
Identifier: 3.2.3.1.3
Parent bin: Carbohydrate metabolism > starch metabolism > degradation > phosphorylation
